Organism: Desulfosporosinus acidiphilus SJ4. Proteins placed by automatic annotation (unreviewed entries).

Sub-pathway: XMP from IMP
Step 1 of 1: IMP dehydrogenase (EC 1.1.1.205). Genes: guaB (Desaci_3201, I4D8H8)
  IMP + NAD(+) + H2O = XMP + NADH + H(+) [RHEA:11708]

Pathway: XMP biosynthesis via de novo pathway (purine metabolism) in Desulfosporosinus acidiphilus SJ4.
